Glyoxylate cycle in Paracoccus tegillarcae

Class: Carbohydrate metabolism. Proteins placed by automatic annotation (unreviewed entries).

Sub-pathway: (S)-malate from isocitrate
Step 2 of 2: malate synthase (EC 2.3.3.9). Genes: glcB (CUV01_00835, A0A2K9EFN0)
  glyoxylate + acetyl-CoA + H2O = (S)-malate + CoA + H(+) [RHEA:18181]
